MapMan bin: Protein homeostasis > ubiquitin-proteasome system > ubiquitin-fold protein conjugation > ubiquitin conjugation (ubiquitylation)
Species: Oryza sativa Kitaake
Database: MapMan bin assignment (PLAZA 5.0)
Identifier: 19.2.2.1
Parent bin: Protein homeostasis > ubiquitin-proteasome system > ubiquitin-fold protein conjugation
Child terms with annotated genes: Protein homeostasis > ubiquitin-proteasome system > ubiquitin-fold protein conjugation > ubiquitin conjugation (ubiquitylation) > ubiquitin-fold protein (UBQ) (6); Protein homeostasis > ubiquitin-proteasome system > ubiquitin-fold protein conjugation > ubiquitin conjugation (ubiquitylation) > ubiquitin-activating E1 protein (UBA) (4); Protein homeostasis > ubiquitin-proteasome system > ubiquitin-fold protein conjugation > ubiquitin conjugation (ubiquitylation) > ubiquitin-conjugating E2 protein (UBC) (10); Protein homeostasis > ubiquitin-proteasome system > ubiquitin-fold protein conjugation > ubiquitin conjugation (ubiquitylation) > ubiquitin-ligase E3 activities (272); Protein homeostasis > ubiquitin-proteasome system > ubiquitin-fold protein conjugation > ubiquitin conjugation (ubiquitylation) > polyubiquitination (13); Protein homeostasis > ubiquitin-proteasome system > ubiquitin-fold protein conjugation > ubiquitin conjugation (ubiquitylation) > ubiquitin receptor regulatory protein (DA1) (4)

Protein homeostasis > ubiquitin-proteasome system > ubiquitin-fold protein conjugation > ubiquitin conjugation (ubiquitylation) > ubiquitin-fold protein (UBQ) (6):
- OsKitaake05g218000
- OsKitaake02g049500
- OsKitaake06g255500
- OsKitaake06g250400
- OsKitaake01g257400
- OsKitaake04g271800

Protein homeostasis > ubiquitin-proteasome system > ubiquitin-fold protein conjugation > ubiquitin conjugation (ubiquitylation) > ubiquitin-activating E1 protein (UBA) (4):
- OsKitaake03g142700
- OsKitaake07g283600
- OsKitaake11g001400
- OsKitaake12g004400

Protein homeostasis > ubiquitin-proteasome system > ubiquitin-fold protein conjugation > ubiquitin conjugation (ubiquitylation) > ubiquitin-conjugating E2 protein (UBC) (10):
- OsKitaake03g291500
- OsKitaake07g045300
- OsKitaake10g116300
- OsKitaake03g370400
- OsKitaake12g225000
- OsKitaake06g240700
- OsKitaake06g065300
- OsKitaake01g454800
- OsKitaake03g152200
- OsKitaake05g058500

Protein homeostasis > ubiquitin-proteasome system > ubiquitin-fold protein conjugation > ubiquitin conjugation (ubiquitylation) > ubiquitin-ligase E3 activities (272):
OsKitaake04g143000, OsKitaake02g361500, OsKitaake02g295200, OsKitaake06g157300, OsKitaake08g241600, OsKitaake04g244900, OsKitaake10g195600, OsKitaake02g192800, OsKitaake02g107250, OsKitaake06g061400, OsKitaake02g210700, OsKitaake10g148200, OsKitaake04g148800, OsKitaake06g177500, OsKitaake12g045600, OsKitaake03g289400, OsKitaake04g245300, OsKitaake05g017200, OsKitaake06g284200, OsKitaake02g208100, OsKitaake05g048100, OsKitaake04g245000, OsKitaake06g236400, OsKitaake03g040300, OsKitaake12g182900,
OsKitaake12g111100, OsKitaake02g326700, OsKitaake04g033000, OsKitaake05g190000, OsKitaake02g051800, OsKitaake06g176100, OsKitaake09g144200, OsKitaake08g091600, OsKitaake05g131900, OsKitaake02g290400, OsKitaake09g085100, OsKitaake02g397100, OsKitaake02g104900, OsKitaake08g228800, OsKitaake08g164400, OsKitaake10g138600, OsKitaake04g085700, OsKitaake02g293400, OsKitaake10g050000, OsKitaake02g363000, OsKitaake02g322000, OsKitaake08g190900, OsKitaake12g221100, OsKitaake02g209800, OsKitaake02g324800,
OsKitaake08g197100, OsKitaake03g222500, OsKitaake09g081000, OsKitaake02g295100, OsKitaake02g216400, OsKitaake09g197000, OsKitaake03g040400, OsKitaake01g055800, OsKitaake02g107400, OsKitaake06g090200, OsKitaake08g174000, OsKitaake08g041500, OsKitaake05g044900, OsKitaake06g177300, OsKitaake04g178600, OsKitaake08g252600, OsKitaake03g178000, OsKitaake01g146000, OsKitaake10g202900, OsKitaake07g133500, OsKitaake09g196900, OsKitaake10g162500, OsKitaake03g068700, OsKitaake09g053000, OsKitaake03g128600,
OsKitaake09g163000, OsKitaake08g022900, OsKitaake01g095100, OsKitaake09g101400, OsKitaake02g386300, OsKitaake06g266000, OsKitaake06g210200, OsKitaake01g387900, OsKitaake04g148700, OsKitaake09g132500, OsKitaake01g163200, OsKitaake01g079400, OsKitaake01g079500, OsKitaake05g288300, OsKitaake12g224400, OsKitaake06g016100, OsKitaake04g286300, OsKitaake05g071300, OsKitaake02g107300, OsKitaake05g152300, OsKitaake05g251900, OsKitaake02g317900, OsKitaake01g017300, OsKitaake02g023800, OsKitaake01g283300,
OsKitaake03g128100, OsKitaake04g124500, OsKitaake12g037600, OsKitaake02g293900, OsKitaake01g017500, OsKitaake03g181900, OsKitaake02g210160, OsKitaake05g007800, OsKitaake09g101500, OsKitaake03g262000, OsKitaake12g014100, OsKitaake03g277500, OsKitaake08g010300, OsKitaake03g207400, OsKitaake04g157900, OsKitaake05g254000, OsKitaake06g081400, OsKitaake03g100900, OsKitaake03g126100, OsKitaake10g010500, OsKitaake07g259400, OsKitaake12g094300, OsKitaake02g210340, OsKitaake05g131700, OsKitaake08g173900,
OsKitaake02g065000, OsKitaake07g125900, OsKitaake01g439500, OsKitaake06g252000, OsKitaake05g214200, OsKitaake06g048300, OsKitaake07g233600, OsKitaake02g362900, OsKitaake01g014500, OsKitaake05g205900, OsKitaake06g018300, OsKitaake03g172200, OsKitaake01g432000, OsKitaake02g210800, OsKitaake09g111300, OsKitaake12g094400, OsKitaake05g193900, OsKitaake12g112500, OsKitaake02g263400, OsKitaake09g080300, OsKitaake09g202200, OsKitaake01g287700, OsKitaake01g172100, OsKitaake03g262200, OsKitaake01g491800,
OsKitaake06g144300, OsKitaake08g008100, OsKitaake01g471800, OsKitaake03g283300, OsKitaake03g262300, OsKitaake07g142600, OsKitaake06g094700, OsKitaake07g252300, OsKitaake01g334300, OsKitaake01g337900, OsKitaake07g140300, OsKitaake06g001000, OsKitaake08g155400, OsKitaake03g162400, OsKitaake01g411000, OsKitaake06g100500, OsKitaake10g178800, OsKitaake03g115100, OsKitaake08g239900, OsKitaake02g108000, OsKitaake05g083400, OsKitaake11g010300, OsKitaake02g219500, OsKitaake01g480700, OsKitaake11g194700,
OsKitaake06g091000, OsKitaake02g287900, OsKitaake03g100300, OsKitaake02g130900, OsKitaake02g285400, OsKitaake04g229600, OsKitaake05g030400, OsKitaake08g152100, OsKitaake09g035300, OsKitaake09g020900, OsKitaake05g084600, OsKitaake01g272900, OsKitaake04g243300, OsKitaake07g039100, OsKitaake04g180500, OsKitaake08g170100, OsKitaake01g441200, OsKitaake01g079900, OsKitaake03g387700, OsKitaake08g233700, OsKitaake02g330000, OsKitaake02g100700, OsKitaake10g115200, OsKitaake11g189100, OsKitaake01g329600,
OsKitaake08g080900, OsKitaake02g107700, OsKitaake05g003700, OsKitaake09g077200, OsKitaake09g170700, OsKitaake09g111200, OsKitaake02g001500, OsKitaake05g055900, OsKitaake02g303000, OsKitaake04g285800, OsKitaake03g293300, OsKitaake01g139300, OsKitaake11g033400, OsKitaake04g316900, OsKitaake09g161000, OsKitaake02g294900, OsKitaake09g101600, OsKitaake05g041700, OsKitaake04g002100, OsKitaake01g387500, OsKitaake01g436800, OsKitaake07g100300, OsKitaake01g425300, OsKitaake01g383200, OsKitaake07g153200,
OsKitaake06g178800, OsKitaake06g094500, OsKitaake01g079600, OsKitaake04g216501, OsKitaake04g239100, OsKitaake05g129000, OsKitaake03g059900, OsKitaake04g235500, OsKitaake06g176400, OsKitaake03g105600, OsKitaake06g065100, OsKitaake06g000400, OsKitaake02g173200, OsKitaake02g202400, OsKitaake09g132200, OsKitaake04g205100, OsKitaake02g330500, OsKitaake04g311000, OsKitaake01g366900, OsKitaake03g085500, OsKitaake01g041800, OsKitaake02g198600, OsKitaake04g251400, OsKitaake09g101300, OsKitaake04g125100,
OsKitaake05g009800, OsKitaake06g266303, OsKitaake05g048800, OsKitaake02g216300, OsKitaake04g123600, OsKitaake09g097400, OsKitaake09g183100, OsKitaake03g203500, OsKitaake01g079700, OsKitaake02g216500, OsKitaake02g108050, OsKitaake09g177500, OsKitaake02g340600, OsKitaake12g099100, OsKitaake03g057901, OsKitaake02g284500, OsKitaake07g260900, OsKitaake06g113200, OsKitaake01g490100, OsKitaake05g263900, OsKitaake04g242400, OsKitaake02g221800

Protein homeostasis > ubiquitin-proteasome system > ubiquitin-fold protein conjugation > ubiquitin conjugation (ubiquitylation) > polyubiquitination (13):
OsKitaake01g394100, OsKitaake01g441200, OsKitaake01g480700, OsKitaake03g312500, OsKitaake04g315700, OsKitaake05g187300, OsKitaake06g210200, OsKitaake08g022900, OsKitaake08g197100, OsKitaake09g040400, OsKitaake09g202200, OsKitaake12g099100, OsKitaake12g203600

Protein homeostasis > ubiquitin-proteasome system > ubiquitin-fold protein conjugation > ubiquitin conjugation (ubiquitylation) > ubiquitin receptor regulatory protein (DA1) (4):
OsKitaake06g057700 OsKitaake12g199400 OsKitaake03g262700 OsKitaake03g123600
